L-leucine biosynthesis in Paralysiella testudinis

Class: Amino-acid biosynthesis. Proteins placed by automatic annotation (unreviewed entries).

Sub-pathway: L-leucine from 3-methyl-2-oxobutanoate
Step 1 of 4: 2-isopropylmalate synthase (EC 2.3.3.13). Genes: leuA (JQU52_12670, A0A892ZII1)
  3-methyl-2-oxobutanoate + acetyl-CoA + H2O = (2S)-2-isopropylmalate + CoA + H(+) [RHEA:21524]
Step 2 of 4: 3-isopropylmalate dehydratase (EC 4.2.1.33). Genes: leuD (JQU52_07865, A0A892ZBN4), leuC (JQU52_07880, A0A892ZDV8)
  (2R,3S)-3-isopropylmalate = (2S)-2-isopropylmalate [RHEA:32287]
Step 3 of 4: 3-isopropylmalate dehydrogenase (EC 1.1.1.85). Genes: leuB (JQU52_07855, A0A892ZDE4)
  (2R,3S)-3-isopropylmalate + NAD(+) = 4-methyl-2-oxopentanoate + CO2 + NADH [RHEA:32271]
Step 4 of 4: branched-chain-amino-acid transaminase (EC 2.6.1.42). Genes: ilvE (JQU52_09085, A0A892ZH51)
  L-isoleucine + 2-oxoglutarate = (S)-3-methyl-2-oxopentanoate + L-glutamate [RHEA:24801]
  L-valine + 2-oxoglutarate = 3-methyl-2-oxobutanoate + L-glutamate [RHEA:24813]
  L-leucine + 2-oxoglutarate = 4-methyl-2-oxopentanoate + L-glutamate [RHEA:18321]
